# Styrene degradation - Sphingomonas panacisoli
KEGG pathway spai00643
Organism: Sphingomonas panacisoli (Prokaryotes > Bacteria > Alphaproteobacteria > Sphingomonas)
Genes are placed on KEGG's reference pathway by orthology. The organism may not use every step.
Only part of this genome's gene assignments is listed here.
Class: Metabolism > Xenobiotics biodegradation and metabolism

[Reactions]
- Homogentisate => 4-Maleylacetoacetate. Homogentisate + Oxygen <=> 4-Maleylacetoacetate (R02519, EC 1.13.11.5). Catalysed by homogentisate 1,2-dioxygenase: FPZ24_09975.
- 4-Fumarylacetoacetate => Fumarate + Acetoacetate. Acetoacetate + Fumarate <=> 4-Fumarylacetoacetate + H2O (R01364, EC 3.7.1.2). Catalysed by fumarylacetoacetate (FAA) hydrolase: FPZ24_00185.
- Acrylamide => Acrylic acid. Acrylic acid + Ammonia <=> Acrylamide + H2O (R05551, EC 3.5.1.4). Catalysed by amidase: FPZ24_03920, FPZ24_06495.
- 2-Phenylacetamide => Phenylacetic acid. 2-Phenylacetamide + H2O <=> Phenylacetic acid + Ammonia (R02540, EC 3.5.1.4). Catalysed by amidase: FPZ24_03920, FPZ24_06495.
